Pathway: Nitrotoluene degradation - Microbacterium suwonense
KEGG pathway msuw00633
Organism: Microbacterium suwonense (Prokaryotes > Bacteria > Actinomycetota > Microbacterium)
Projected from a reference pathway through KEGG orthologs, so not all of it need apply to this organism.
Class: Metabolism > Xenobiotics biodegradation and metabolism

[Reactions]
- Trinitrotoluene => 4-Hydroxylamino-2,6-dinitrotoluene. Trinitrotoluene + 2 NADPH + 2 H+ <=> 4-Hydroxylamino-2,6-dinitrotoluene + 2 NADP+ + H2O (R08014, EC 1.-.-.-). Catalysed by N-ethylmaleimide reductase: GCM10025863_27940.
- Trinitrotoluene => 4-Hydroxylamino-2,6-dinitrotoluene. Trinitrotoluene + 2 NADH + 2 H+ <=> 4-Hydroxylamino-2,6-dinitrotoluene + 2 NAD+ + H2O (R08017, EC 1.-.-.-). Catalysed by N-ethylmaleimide reductase: GCM10025863_27940.
- Trinitrotoluene => 2-Hydroxylamino-4,6-dinitrotoluene. Trinitrotoluene + 2 NADH + 2 H+ <=> 2-Hydroxylamino-4,6-dinitrotoluene + 2 NAD+ + H2O (R08042, EC 1.-.-.-). Catalysed by N-ethylmaleimide reductase: GCM10025863_27940.
